One subsystem of EMBL GEMs Pontibacillus litoralis JSM 072002, a genome-scale metabolic model of Pontibacillus litoralis JSM 072002: 11 reactions and 15 genes.
The model file names no subsystems; reactions are grouped by the subsystem or pathway that their identifiers have in BiGG, VMH, KEGG or MetaCyc, so a group may be only a fragment of its pathway.

1. Alanyl aminopeptidase (cys-gly), EC 3.4.13.18
   Cys-Gly + H2O → L-Cysteine + Glycine  (cytosol)
   Genes: WP_036831145.1 or WP_036833954.1 or WP_036834149.1

2. Cysteine synthase  Thiosulfate, EC 2.5.1.47, 2.5.1.49, 4.2.99.8
   O-Acetyl-L-serine + Reduced thioredoxin + Thiosulfate ⇌ Acetate + L-Cysteine + H+ + Sulfite + Oxidized thioredoxin  (cytosol)
   Genes: WP_036835493.1

3. Cysteine Desulfhydrase, EC 4.4.1.8
   L-Cysteine + H2O → Hydrogen sulfide + Ammonium + Pyruvate  (cytosol)
   Genes: WP_036833734.1

4. Cysteine synthase, EC 2.5.1.65
   O-Acetyl-L-serine + Hydrogen sulfide → Acetate + L-Cysteine + H+  (cytosol)
   Genes: WP_036832660.1 or WP_036833946.1 or WP_036834862.1 or WP_036835493.1

5. Cysteine desulfurase
   L-Cysteine → L-Alanine + Sulfur  (cytosol)
   Genes: WP_036831145.1

6. Cysteine synthase, EC 2.5.1.47, 2.5.1.65
   O-Acetyl-L-serine + Hydrogen sulfide → Acetate + L-Cysteine  (cytosol)
   Genes: WP_036835493.1

7. 3',5'-bisphosphate nucleotidase, EC 3.1.3.7
   H2O + Adenosine 3',5'-bisphosphate → AMP + Phosphate  (cytosol)
   Genes: WP_052127215.1

8. Sulfate adenyltransferase, EC 2.7.7.4
   ATP + GTP + H2O + Sulfate → Adenosine 5'-phosphosulfate + GDP + Phosphate + Diphosphate  (cytosol)
   Genes: WP_036835585.1

9. Adenylyl-sulfate kinase, EC 2.7.1.25
   Adenosine 5'-phosphosulfate + ATP → ADP + H+ + 3'-Phosphoadenylyl sulfate  (cytosol)
   Genes: WP_036834622.1

10. Serine O-acetyltransferase, EC 2.3.1.30
   Acetyl-CoA + L-Serine ⇌ O-Acetyl-L-serine + Coenzyme A  (cytosol)
   Genes: WP_036833127.1 or WP_036835615.1 or WP_084600303.1

11. O-acetyl-L-serine sulfhydrylase, EC 2.5.1.47
   O-Acetyl-L-serine + Thiosulfate → Acetate + S-Sulfo-L-cysteine  (cytosol)
   Genes: WP_036832301.1 or WP_036835493.1

Subsystem: Cysteine Metabolism